Organism: Fluviicola taffensis DSM 16823. Proteins placed by automatic annotation (unreviewed entries).

Sub-pathway: protoheme from protoporphyrin-IX
Step 1 of 1: protoporphyrin ferrochelatase (EC 4.98.1.1); coproporphyrin ferrochelatase (EC 4.99.1.9). Genes: hemH (Fluta_2256, F2IAT7)
  heme b + 2 H(+) = protoporphyrin IX + Fe(2+) [RHEA:22584]
  Fe-coproporphyrin III + 2 H(+) = coproporphyrin III + Fe(2+) [RHEA:49572]

Pathway: protoheme biosynthesis (porphyrin-containing compound metabolism) in Fluviicola taffensis DSM 16823.
